Tryptophan Metabolism (SMP0396767, PW407299)

Organism: Methylococcus capsulatus
Category: Metabolite Pathway / Metabolic
Propagated by homology from SMP0000835

Reactions among these elements
1. 2-Aminoacrylic acid => 2-iminopropanoate
2. 2-iminopropanoate + Water + Hydrogen Ion => Ammonium + Pyruvic acid
3. NAD + Coenzyme A + Pyruvic acid => Acetyl-CoA + Carbon dioxide + NADH
4. 2-Aminobenzoic acid + Phosphoribosyl pyrophosphate => Pyrophosphate +  N-(5-phosphoribosyl)-anthranilate; enzyme: Anthranilate phosphoribosyltransferase

Proteins
Anthranilate synthase component 1; Anthranilate phosphoribosyltransferase; Indole-3-glycerol phosphate synthase; Tryptophan synthase alpha chain; Tryptophan synthase beta chain; Membrane protein; 5'-nucleotidase

Genes in the diagram
trpD, trpC

Compounds and other labels in the diagram
(1S,2R)-1-C-(indol-3-yl)glycerol 3-phosphate; 1-(o-carboxyphenylamino)-1'-deoxyribulose 5'-phosphate; 2-Aminoacrylic acid; 2-Aminobenzoic acid; 2-iminopropanoate; Acetyl-CoA; Ammonium; Anthranilate phosphoribosyltransferase; Anthranilate synthase component 1; Carbon dioxide; Chorismate; Coenzyme A; D-Glutamine; D-Glyceraldehyde 3-phosphate; Hydrogen Ion; Indole; L-Glutamic acid; L-Glutamine; L-Serine; L-Tryptophan;  N-(5-phosphoribosyl)-anthranilate; NAD; NADH; Phosphoribosyl pyrophosphate; Protein; Pyrophosphate; Pyruvic acid; Water

Description
The biosynthesis of L-tryptophan begins with L-glutamine interacting with a chorismate through a anthranilate synthase which results in a L-glutamic acid, a pyruvic acid, a hydrogen ion and a 2-aminobenzoic acid. The aminobenzoic acid interacts with a phosphoribosyl pyrophosphate through an anthranilate synthase component II resulting in a pyrophosphate and a N-(5-phosphoribosyl)-anthranilate. The latter compound is then metabolized by an indole-3-glycerol phosphate synthase / phosphoribosylanthranilate isomerase resulting in a 1-(o-carboxyphenylamino)-1-deoxyribulose 5'-phosphate. This compound then interacts with a hydrogen ion through a indole-3-glycerol phosphate synthase / phosphoribosylanthranilate isomerase resulting in the release of carbon dioxide, a water molecule and a (1S,2R)-1-C-(indol-3-yl)glycerol 3-phosphate. The latter compound then interacts with a D-glyceraldehyde 3-phosphate and an Indole. The indole interacts with an L-serine through a tryptophan synthase, β subunit dimer resulting in a water molecule and an L-tryptophan. The metabolism of L-tryptophan starts with L-tryptophan being dehydrogenated by a tryptophanase / L-cysteine desulfhydrase resulting in the release of a hydrogen ion, an Indole and a 2-aminoacrylic acid. The latter compound is isomerized into a 2-iminopropanoate. This compound then interacts with a water molecule and a hydrogen ion spontaneously resulting in the release of an Ammonium and a pyruvic acid. The pyruvic acid then interacts with a coenzyme A through a NAD driven pyruvate dehydrogenase complex resulting in the release of a NADH, a carbon dioxide and an Acetyl-CoA